A KEGG organism pathway
Organism: Pochonia chlamydosporia (Eukaryotes > Fungi > Ascomycetes > Sordariomycetes)
Derived from the reference map by orthology, which does not show that the pathway is active here.
Only part of this genome's gene assignments is listed here.

[Interactions and regulation (reference wiring, genes placed by orthology)]
  D-Glucose is linked to VFPPC_04370 [GNAI]/VFPPC_14512 [GNAI]/VFPPC_17093 [GNAI] (relation type not given).
  VFPPC_04370 [GNAI]/VFPPC_14512 [GNAI]/VFPPC_17093 [GNAI] activates VFPPC_09189 [adenylate cyclase].
  VFPPC_13768 [KRAS]/VFPPC_14226 [KRAS] activates VFPPC_09189 [adenylate cyclase].
  VFPPC_10879 [MAD2] inhibits the complex of VFPPC_04319 [APC3]/VFPPC_06019 [APC6] + VFPPC_08442 [CDC20].
  VFPPC_09548 [SWE1] inhibits VFPPC_01400 [CDC28] by phosphorylation.
  VFPPC_04332 [ESP1] inhibits the complex of VFPPC_04533 [SMC1] + VFPPC_08596 [REC8] and VFPPC_00431 [CDC14].
  VFPPC_00431 [CDC14] indirectly activates VFPPC_01400 [CDC28].
  VFPPC_04332 [ESP1] inhibits the complex of VFPPC_04533 [SMC1] + VFPPC_08596 [REC8].
  VFPPC_02718 [PKA]/VFPPC_04662 [PKA] inhibits VFPPC_05526 [RIM15] by phosphorylation.
  The complex of VFPPC_06168 [PPP2R5]/VFPPC_11776 [PPP2R5] + VFPPC_04455 [PPP2R1]/VFPPC_14528 [PPP2C] indirectly activates VFPPC_08596 [REC8].
  VFPPC_03880 [CDC45] binds VFPPC_05908 [MCM5] group (VFPPC_05908 [MCM5], VFPPC_03066 [MCM7], VFPPC_00396 [MCM4], VFPPC_10679 [MCM2], VFPPC_03511 [MCM3], VFPPC_07116 [MCM6]).
  VFPPC_03963 [CDC7] activates VFPPC_05908 [MCM5] group by phosphorylation.

[Genes]
  VFPPC_09189: adenylate cyclase [K01768; EC 4.6.1.1]
  VFPPC_05492: checkpoint protein kinase (SldA) [K02178; EC 2.7.11.1]
  VFPPC_05908: DNA replication licensing factor mcm5 [K02209; EC 5.6.2.3]
  VFPPC_03066: DNA replication licensing factor mcm7 [K02210; EC 5.6.2.3]
  VFPPC_00396: DNA replication licensing factor mcm4 [K02212; EC 5.6.2.3]
  VFPPC_03963: cell cycle protein kinase [K02214; EC 2.7.11.1]
  VFPPC_01168: serine\/threonine protein kinase [K02216; EC 2.7.11.1]
  VFPPC_04332: separin [K02365; EC 3.4.22.49]
  VFPPC_10879: mitotic spindle checkpoint component MAD2 [K02537]
  VFPPC_10679: DNA replication licensing factor mcm2 [K02540; EC 5.6.2.3]
  VFPPC_03511: DNA replication licensing factor mcm3 [K02541; EC 5.6.2.3]
  VFPPC_07116: DNA replication licensing factor mcm6 [K02542; EC 5.6.2.3]
  VFPPC_12629: repair protein Rad1\/Rec1 [K02830; EC 3.1.11.2]
  VFPPC_09548: protein kinase [K03114; EC 2.7.11.1]
  VFPPC_04319: protein bimA [K03350]
  VFPPC_06019: cell division cycle [K03353]
  VFPPC_08442: WD-repeat containing protein slp1 [K03363]
  VFPPC_04455: protein phosphatase PP2A regulatory subunit A [K03456]
  VFPPC_02718: cAMP-dependent protein kinase type 2 [K04345; EC 2.7.11.11]
  VFPPC_04662: protein kinase DC2 [K04345; EC 2.7.11.11]
  VFPPC_14528: serine/threonine-protein phosphatase PP2A catalytic subunit [K04382; EC 3.1.3.16]
  VFPPC_01400: cell division control protein 2 [K04563; EC 2.7.11.22]
  VFPPC_04370: guanine nucleotide-binding protein alpha subunit [K04630]
  VFPPC_14512: guanine nucleotide-binding protein alpha-3 subunit [K04630]
  VFPPC_17093: guanine nucleotide-binding protein alpha-3 subunit [K04630]
  VFPPC_08431: serine/threonine-protein phosphatase PP-Z [K06269; EC 3.1.3.16]
  VFPPC_13319: serine/threonine-protein phosphatase PP1 [K06269; EC 3.1.3.16]
  VFPPC_03880: DNA replication initiation factor Cdc45 [K06628]
  VFPPC_04533: cohesin complex subunit (Psm1) [K06636]
  VFPPC_00431: protein-tyrosine phosphatase [K06639; EC 3.1.3.16, 3.1.3.48]
  VFPPC_01262: phosphatidylinositol 3-kinase tor2 [K07203; EC 2.7.11.1]
  VFPPC_13768: small GTPase superfamily, Ras type [K07827]
  VFPPC_14226: ras-2 protein [K07827]
  VFPPC_01250: sugar porter (SP) family MFS transporter [K08139]
  VFPPC_04050: MFS monosaccharide transporter [K08139]
  VFPPC_09928: MFS monosaccharide transporter [K08139]
  VFPPC_11174: MFS monosaccharide transporter [K08139]
  VFPPC_14801: MFS monosaccharide transporter [K08139]
  VFPPC_15874: MFS sugar transporter-like protein [K08139]
  VFPPC_16507: sugar porter (SP) family MFS transporter [K08139]
  VFPPC_18615: sugar porter (SP) family MFS transporter [K08139]
  VFPPC_06168: serine/threonine-protein phosphatase 2A regulatory subunit delta 1 isoform [K11584]
  VFPPC_11776: serine/threonine protein phosphatase 2A [K11584]
  VFPPC_00190: carbon catabolite derepressing protein kinase [K12761; EC 2.7.11.1]
  VFPPC_05526: AGC protein kinase [K12767; EC 2.7.11.36]
  VFPPC_08596: Rec8 [K12780]

The pathway described above: Meiosis - yeast - Pochonia chlamydosporia
KEGG pathway pchm04113
Class: Cellular Processes > Cell growth and death
